Organism: Mus musculus (translated from human by orthology)

Regulation collected from pathway and interaction resources:
Signalling regulators without a cited paper, each acts on [this gene product]: Mmp7 [Fantom5, STRING, iTALK]
Dnmt3a (DNA (cytosine-5)-methyltransferase 3A) represses transcription of [this gene product] [TRRUST; PMID 19070387]
Binding partners, no direction known: Cdh18 [HPRD, SPIKE; PMID 10207020, 10861224, 16189514]; Cdh19 [HPRD, SPIKE; PMID 10861224, 16189514]; [this gene product] [CellPhoneDB, HPRD; PMID 10207020, 10861224]

Target: Cdh6
Identifier: P97326
Protein name: Cadherin-6